(E,E)-4,8,12-trimethyltrideca-1,3,7,11-tetraene biosynthesis

Organism: Anacardium occidentale
Source: CashewCyc enzyme list, placed on PMN pathways by enzyme name (computationally predicted pathway/genome database)

Identifier: PWY-6668
Synonyms: TMTT biosynthesis
Pathway class: Terpenoid Biosynthesis
Evidence in the reference record: experimental
References: PMID 16786318, 18398052, 10952311

Summary (from the reference record of this pathway):
General Background 4,8,12-trimethyl-1,3,7,11-tridecatetraene (TMTT) is a volatile homoterpene implicated in attracting pollinators or defending against heribivores in many plant species including Phaseolus lunatus (lima bean), Arabidopsis thaliana col, and Solanum lycopersicum (tomato) [PMID 18842097, 21088219, 10952311, 16786318, 11710601]. In some cases, this volatile compound can participate in tritrophic interactions. For example, in Arabidopsis thaliana col leaf damage by the specialist herbivore pest Pieris rapae can lead to TMTT production which then attracts the parasitoid wasp Cotesia rubecula to feed on P. rapae larvae and to reduce herbivore-induced damage [PMID 11710601]. About This Pathway The GGPP isoprenoid precursor to this pathway is first acted on by a terpene synthase to form (E,E)-geranyllinalool. TMTT is synthesized next through the activity of a cytochrome p450 monooxygenase, but, the exact mechanism of enzyme action is still being investigated. For instance, it is possible that CYP82G1, a p450 enzyme from Arabidopsis, may promote the direct transformation of (E,E)-geranyllinalool to TMTT with the concomittant release of but-1-en-3-one as depicted in this pathway diagram. However, this reaction is labeled a "hypothetical" because the formation of but-1-en-3-one has not been detected in yeast overexpressing CYP82G1. It is also possible that a two-step conversion may occur that includes the formation of intermediate C-18 compound (E,E)-farnesylacetone, but this intermediate has also not been observed in yeast studies using CYP82G1 nor did it act as a good substrate for that enzyme [PMID 21088219]. However, (E,E)-farnesylacetone has been detected to exist in numerous plant species such as Commiphora parvifolia and Salvia hierosolymitana [PMID 20335939, 19935471]. Several researchers have examined this (E,E)-geranyllinalool to TMTT chemical conversion in different plants (see refs in [PMID 21088219]), but further work will be required to clarify the exact manner in which the final step of this pathway is executed. Several lines of evidence suggest that multiple layers of regulation contribute to the control of CYP82G1 and the biosynthesis of TMTT. For example, GES and CYP82G1 both have increased transcript levels in response to treatment with a fungal peptide elicitor [PMID 21088219]. Also, interestingly, mutants that lack CYP82G1 fail to make TMTT but do not accumulate its precursor (E,E)-geranyllinalool suggesting that some sort of feedback inhibition may control the flux into this pathway [PMID 21088219]. In addition, TMTT production depends, in an unknown way, on the jasmonate-signalling associated F-box protein COI1 [PMID 21088219].

Reactions in order:
1. geranylgeranyl diphosphate + H2O => (E,E)-geranyllinalool + diphosphate (EC 4.2.3.144; RXN-10441)
   no enzyme is linked to this step in the database
2. H+ + (E,E)-geranyllinalool + NADPH + dioxygen => 4,8,12-trimethyl-1,3,7,11-tridecatetraene + but-1-en-3-one + NADP+ + 2 H2O (EC 1.14.14.58; RXN-8620)
   enzyme: TMTT synthase, encoded by Anaoc.0902s0001, Anaoc.0006s1113

Genes (2): Anaoc.0902s0001, Anaoc.0006s1113
